PpGpp biosynthesis in Cuneatibacter caecimuris

Class: Purine metabolism. Proteins placed by automatic annotation (unreviewed entries).

Sub-pathway: ppGpp from GTP
Step 1 of 2: GTP diphosphokinase (EC 2.7.6.5). Genes: EV209_1996 (A0A4Q7PJ52)
  GTP + ATP = guanosine 3'-diphosphate 5'-triphosphate + AMP [RHEA:22088]

Not placed at a step:
Other members. Genes: EV209_1694 (A0A4Q7PIH8), EV209_0917 (A0A4Q7PPF1), EV209_2642 (A0A4V2F5I1)
